Sulfur metabolism in Clavispora lusitaniae (strain ATCC 42720)
Subsystem of Path2Models BMID000000140665, a genome-scale metabolic model of Clavispora lusitaniae (strain ATCC 42720). It holds 11 reactions and 10 genes.
The model assigns no subsystems; reactions are grouped by the KEGG pathway of their KEGG reaction, so a group may be only a fragment of its pathway. Arrows are two-way because the pipeline did not curate directions.

1. O3-acetyl-L-serine:hydrogen-sulfide 2-amino-2-carboxyethyltransferase (MNXR30965_i), EC 2.5.1.47, 2.5.1.49, 2.5.1.65, 4.2.99.8
   acetate + L-cysteine zwitterion <-> O-acetyl-L-serine zwitterion + hydrogen sulfide  (intracellular)
   Genes: CLUG_02328 or CLUG_05701

2. O4-succinyl-L-homoserine:hydrogen sulfide S-(3-amino-3-carboxypropyl)transferase (MNXR32404_i), EC 2.5.1.-, 2.5.1.48, 4.2.99.9
   O-succinyl-L-homoserinate(1-) + hydrogen sulfide <-> homocysteine zwitterion + succinate(2-)  (intracellular)
   Genes: CLUG_04489

3. hydrogen-sulfide:NADP+ oxidoreductase (MNXR32737_i), EC 1.8.1.2, 1.8.2.2
   3 H2O + 3 NADP(+) + hydrogen sulfide <-> 3 H(+) + 3 NADPH + HSO(3)(-)  (intracellular)
   Genes: CLUG_00238 or CLUG_00239 or CLUG_03502

4. adenosine 3',5'-bisphosphate,sulfite:oxidized-thioredoxin oxidoreductase (3'-phosphoadenosine-5'-phosphosulfate -forming) (MNXR4102_i), EC 1.8.4.8
   H(+) + thioredoxin disulfide + adenosine 3',5'-bisphosphate + HSO(3)(-) <-> thioredoxin + 3'-phosphoadenosine-5'-phosphosulfate  (intracellular)
   Genes: CLUG_02703

5. ATP:adenylylsulfate 3'-phosphotransferase (MNXR513_i), EC 2.7.1.25
   H(+) + 3'-phosphoadenosine-5'-phosphosulfate + ADP <-> adenosine 5'-phosphosulfate + ATP  (intracellular)
   Genes: CLUG_05227 or CLUG_04654

6. ATP:sulfate adenylyltransferase (MNXR4764_i), EC 2.7.7.4
   H(+) + ATP + sulfate <-> diphosphate(3-) + adenosine 5'-phosphosulfate  (intracellular)
   Genes: CLUG_04243

7. 3'-Phospho-5'-adenylyl sulfate 3'-phosphohydrolase (MNXR966_i), EC 3.1.3.7
   H2O + 3'-phosphoadenosine-5'-phosphosulfate <-> adenosine 5'-phosphosulfate + phosphate  (intracellular)
   Genes: CLUG_04654 or CLUG_05227

8. ADP:sulfate adenylyltransferase (MNXR4859_i), EC 2.7.7.5
   H(+) + sulfate + ADP <-> adenosine 5'-phosphosulfate + phosphate  (intracellular)
   Genes: CLUG_04243

9. Adenylylsulfate sulfohydrolase (MNXR5457_i), EC 3.6.2.1
   H2O + adenosine 5'-phosphosulfate <-> 2 H(+) + AMP + sulfate  (intracellular)
   Genes: CLUG_04243

10. Hydrogen-sulfide:ferredoxin oxidoreductase (MNXR56739_i), EC 1.8.7.1
   8 H(+) + 3 reduced ferredoxin + HSO(3)(-) <-> 3 oxidized ferredoxin + 3 H2O + hydrogen sulfide  (intracellular)
   Genes: CLUG_00238 or CLUG_00239 or CLUG_03502

11. hydrogen-sulfide:acceptor oxidoreductase (MNXR56720_i), EC 1.8.99.1
   3 H2O + hydrogen sulfide + an oxidized electron acceptor <-> 6 H(+) + AH2 + HSO(3)(-)  (intracellular)
   Genes: CLUG_00238 or CLUG_00239 or CLUG_03502